Polypeptide chain elongation in Roseococcus suduntuyensis

Class: Protein biosynthesis. Proteins placed by automatic annotation (unreviewed entries).

Other members. Genes: efp (GGQ83_002327, A0A840AF97)
